Glycolysis in Flagellimonas eckloniae DOKDO 007
Subsystem of EMBL GEMs Flagellimonas eckloniae DOKDO 007, a genome-scale metabolic model of Flagellimonas eckloniae DOKDO 007. It holds 3 reactions and 2 genes.
The model file names no subsystems; reactions are grouped by the subsystem or pathway that their identifiers have in BiGG, VMH, KEGG or MetaCyc, so a group may be only a fragment of its pathway.

- ATP + 2 H+ + 2-Dehydro-D-gluconate -> ADP + 6-Phospho-2-dehydro-D-gluconate in the cytosol. Dehydrogluconokinase (EC 2.7.1.13), encoded by WP_055395984.1.
- NADPH + 6-Phospho-2-dehydro-D-gluconate <-> 6-Phospho-D-gluconate + 2 H+ + NADP+ in the cytosol. Phosphogluconate 2 dehydrogenase (EC 1.1.1.43), encoded by WP_055396955.1.
- CoA + FMN + H+ + Pyruvate -> Acetyl-CoA + CO2 + Reduced FMN in the cytosol. PDH2, no gene assigned.

Genes: WP_055395984.1, WP_055396955.1